Fructose and mannose metabolism in Enterobacter dykesii
Subsystem of 2797506.3 (emmamglass/ProbioticsAndWomensHealth), a genome-scale metabolic model of Enterobacter dykesii. It holds 24 reactions and 41 genes.
The model file names no subsystems; reactions are grouped by the subsystem or pathway that their identifiers have in BiGG, VMH, KEGG or MetaCyc, so a group may be only a fragment of its pathway.
Gene identifiers with a prefix, such as eau:DI57_17770, appear to be sequence matches in KEGG and can belong to other species.

- D-Mannitol + Protein N-pros-phosphohistidine <-> 1-O-phosphonato-D-mannitol + Protein histidine in the cytosol. Protein-N(pai)-phosphohistidine:sugar N(pai)-phosphotransferase (EC 2.7.1.69), encoded by eau:DI57_17770 or hau:Haur_1527 or dat:HRM2_08670.
- beta-D-Mannose + Protein N-pros-phosphohistidine <-> D-mannose-6-phosphate + Protein histidine in the cytosol. Protein-N(pai)-phosphohistidine:sugar N(pai)-phosphotransferase (EC 2.7.1.69), encoded by ecln:ECNIH4_09495 or lzh:D1B17_12095 or ecle:ECNIH2_13270 or enx:NI40_013435.
- D-mannose-6-phosphate <-> 6-O-phosphonato-beta-D-fructofuranose in the cytosol. D-mannose-6-phosphate aldose-ketose-isomerase (EC 5.3.1.8), encoded by enx:NI40_009810.
- D-mannitol-1-phosphate + NAD <-> NADH + H+ + 6-O-phosphonato-beta-D-fructofuranose in the cytosol. D-Mannitol-1-Phosphate:Nad+ 5-Oxidoreductase (EC 1.1.1.140), encoded by eau:DI57_17775.
- ATP + D-Fructose <-> ADP + H+ + 6-O-phosphonato-beta-D-fructofuranose in the cytosol. ATP:D-fructose 6-phosphotransferase (EC 2.7.1.1, 2.7.1.4), encoded by eau:DI57_07415 or enx:NI40_004440.
- D-Mannose1-phosphate <-> D-mannose-6-phosphate in the cytosol. D-Mannose 6-phosphate 1,6-phosphomutase (EC 5.4.2.8), encoded by eau:DI57_04585.
- D-Fructose + Protein N-pros-phosphohistidine <-> D-fructose-1-phosphate + Protein histidine in the cytosol. Protein-N(pai)-phosphohistidine:sugar N(pai)-phosphotransferase (EC 2.7.1.69), encoded by eau:DI57_04100 or hhl:Halha_0477 or dca:Desca_2700 or cbar:PATL70BA_1104 or chro:CXB49_16260.
- ATP + D-fructose-1-phosphate <-> ADP + H+ + D-fructose-1,6-bisphosphate in the cytosol. Fructose-1-Phosphate Kinase (EC 2.7.1.56), encoded by ecln:ECNIH4_07560.
- D-fructose-1-phosphate <-> Glycerone-phosphate + D-Glyceraldehyde in the cytosol. D-Fructose 1-phosphate D-glyceraldehyde-3-phosphate-lyase (EC 4.1.2.13), encoded by eau:DI57_04430 or eau:DI57_16820 or dov:DSCO28_33870 or ecln:ECNIH4_04340.
- L-Rhamnulose 1-phosphate <-> L-Lactaldehyde + Glycerone-phosphate in the cytosol. L-Rhamnulose-1-phosphate lactaldehyde-lyase (EC 4.1.2.19), encoded by enc:ECL_05074.
- ATP + D-Glyceraldehyde <-> ADP + H+ + Glyceraldehyde3-phosphate in the cytosol. ATP:D-glyceraldehyde 3-phosphotransferase (EC 2.7.1.28), encoded by enx:NI40_019880.
- Sorbitol + Protein N-pros-phosphohistidine <-> D-mannitol-1-phosphate + Protein histidine in the cytosol. Protein-N(pai)-phosphohistidine:sugar N(pai)-phosphotransferase (EC 2.7.1.69), encoded by enx:NI40_017370 or enx:NI40_017365 or eau:DI57_01745.
- NAD + D-mannitol-1-phosphate <-> NADH + H+ + D-fructose-6-phosphate in the cytosol. D-sorbitol-6-phosphate:NAD 2-oxidoreductase (EC 1.1.1.140), encoded by enx:NI40_017375.
- 2-(alpha-D-Mannosyl)-3-phosphoglycerate + H2O -> alpha-Mannosylglycerate + Phosphate in the cytosol. alpha-D-mannosyl-3-phosphoglycerate phosphohydrolase (EC 3.1.3.70), encoded by enx:NI40_014160.
- D-Mannose1-phosphate + GTP -> PPi + GDP-mannose in the cytosol. Mannose-1-Phosphate Guanylyltransferase (EC 2.7.7.13), encoded by eau:DI57_04580 or ful:C4N20_04100.
- GDP-mannose -> GDP-4-dehydro-D-rhamnose + H2O in the cytosol. GDP-D-mannose 4,6-dehydratase (EC 4.2.1.47), encoded by ecln:ECNIH4_07965.
- NADPH + H+ + GDP-4-dehydro-D-rhamnose <-> GDP-L-fucose + NADP in the cytosol. GDP-L-fucose synthase (EC 1.1.1.271), encoded by echg:FY206_16255.
- D-Allose 6-phosphate <-> Allulose 6-phosphate in the cytosol. D-Allose-6-Phosphate Aldose-Ketose-Isomerase (EC 5.3.1.-), encoded by hor:Hore_17930 or pcay:FRD00_24375.
- Levan + H2O <-> D-Fructose in the cytosol. beta-D-Fructan fructohydrolase (EC 3.2.1.80), encoded by marf:CJ739_2575.
- NAD + Sorbitol <-> NADH + H+ + D-Fructose in the cytosol. D-Glucitol:NAD+ 2-oxidoreductase (EC 1.1.1.124, 1.1.1.138, 1.1.1.14), encoded by lpil:LIP_2200.
- ALPHA-D-GLUCOSE <-> D-Fructose in the cytosol. alpha-D-Glucose aldose-ketose-isomerase (EC 5.3.1.5), encoded by enc:ECL_00201.
- NAD + D-Mannitol <-> NADH + H+ + D-Fructose in the cytosol. D-Mannitol:NAD+ 2-oxidoreductase (EC 1.1.1.11, 1.1.1.124, 1.1.1.138), encoded by psts:E05_23030.
- alpha-L-Rhamnose <-> L-Rhamnulose in the cytosol. L-Rhamnose ketol-isomerase (EC 5.3.1.14), encoded by ecli:ECNIH5_21600.
- ATP + L-Rhamnulose <-> L-Rhamnulose 1-phosphate + ADP + H+ in the cytosol. ATP:L-rhamnulose 1-phosphotransferase (EC 2.7.1.5), encoded by eclg:EC036_43740.

Genes: eau:DI57_17770, hau:Haur_1527, dat:HRM2_08670, enx:NI40_014160, ecln:ECNIH4_09495, lzh:D1B17_12095, ecle:ECNIH2_13270, enx:NI40_013435, eau:DI57_04100, hhl:Halha_0477, dca:Desca_2700, cbar:PATL70BA_1104, chro:CXB49_16260, eau:DI57_04580, ful:C4N20_04100, hor:Hore_17930, pcay:FRD00_24375, marf:CJ739_2575, eau:DI57_17775, ecln:ECNIH4_07560, eau:DI57_04430, eau:DI57_16820, dov:DSCO28_33870, ecln:ECNIH4_04340, enx:NI40_009810, ecln:ECNIH4_07965, lpil:LIP_2200, echg:FY206_16255, enc:ECL_00201, ecli:ECNIH5_21600, eclg:EC036_43740, eau:DI57_04585, enx:NI40_017370, enx:NI40_017365, eau:DI57_01745, eau:DI57_07415, enx:NI40_004440, enx:NI40_019880, psts:E05_23030, enx:NI40_017375, enc:ECL_05074